# Bacterial chemotaxis - Arthrobacter caoxuetaonis
KEGG pathway acao02030
Organism: Arthrobacter caoxuetaonis (Prokaryotes > Bacteria > Actinomycetota > Arthrobacter)
The steps and any description are KEGG's general ones. This genome's genes are matched to them by orthology.
Class: Cellular Processes > Cell motility

Interactions and regulation (reference wiring, genes placed by orthology):
- The complex of fliN + NF551_02290 [fliM] + fliG acts indirectly on the complex of NF551_02280 [motA] + NF551_02285 [motB].
- Maltose activates NF551_02705 [malE].
- D-Ribose activates NF551_01660 [rbsB] group (NF551_01660 [rbsB], NF551_10805 [rbsB], NF551_14780 [rbsB], NF551_15530 [rbsB]).

Genes:
- NF551_02705: maltose ABC transporter substrate-binding protein [K10108]
- NF551_01660: substrate-binding domain-containing protein [K10439]
- NF551_10805: substrate-binding domain-containing protein [K10439]
- NF551_14780: sugar ABC transporter substrate-binding protein [K10439]
- NF551_15530: substrate-binding domain-containing protein [K10439]
- fliG (NF551_02235): flagellar motor switch protein FliG [K02410]
- NF551_02290: flagellar motor switch protein FliM [K02416]
- fliN (NF551_02295): flagellar motor switch protein FliN [K02417]
- NF551_02280: MotA/TolQ/ExbB proton channel family protein [K02556]
- NF551_02285: flagellar motor protein MotB [K02557]
